Upstream protein: A6JNM5
Organism: Rattus norvegicus (translated from human by orthology)
Modification: phosphorylation
Evidence: text mining, prediction, high-throughput screens or automatic expansion of pathway diagrams; not curated as such by hand; the effect may be indirect

Proteins and sites reported downstream:
Gsk3b: Ser9 [REACH; PMID 23864892]